(R)-mevalonate biosynthesis in Fibroporia radiculosa

Class: Metabolic intermediate biosynthesis. Proteins placed by automatic annotation (unreviewed entries).

Sub-pathway: (R)-mevalonate from acetyl-CoA
Step 3 of 3: hydroxymethylglutaryl-CoA reductase (NADPH) (EC 1.1.1.34). Genes: FIBRA_03245 (J4HVW0)
  (R)-mevalonate + 2 NADP(+) + CoA = (3S)-3-hydroxy-3-methylglutaryl-CoA + 2 NADPH + 2 H(+) [RHEA:15989]
